Pathway: Aminoacyl-tRNA biosynthesis - Micromonospora sp. HM134
KEGG pathway mich00970
Organism: Micromonospora sp. HM134 (Prokaryotes > Bacteria > Actinomycetota > Micromonospora)
Derived from the reference map by orthology, which does not show that the pathway is active here.
Class: Genetic Information Processing > Translation

[Reactions]
  L-Tyrosine => L-Tyrosyl-tRNA(Tyr). ATP + L-Tyrosine + tRNA(Tyr) <=> AMP + Diphosphate + L-Tyrosyl-tRNA(Tyr) (R02918, EC 6.1.1.1). Catalysed by tyrosyl-tRNA synthetase: FJK98_11300.
  L-Alanine => L-Alanyl-tRNA. ATP + L-Alanine + tRNA(Ala) <=> AMP + Diphosphate + L-Alanyl-tRNA (R03038, EC 6.1.1.7). Catalysed by alanyl-tRNA synthetase: alaS (FJK98_10815).
  L-Arginine => L-Arginyl-tRNA(Arg). ATP + L-Arginine + tRNA(Arg) <=> AMP + Diphosphate + L-Arginyl-tRNA(Arg) (R03646, EC 6.1.1.19). Catalysed by arginyl-tRNA synthetase: FJK98_27015, argS (FJK98_31240).
  L-Aspartate => L-Aspartyl-tRNA(Asn). ATP + L-Aspartate + tRNA(Asn) <=> AMP + Diphosphate + L-Aspartyl-tRNA(Asn) (R03647, EC 6.1.1.23). Catalysed by nondiscriminating aspartyl-tRNA synthetase: aspS (FJK98_24435).
  L-Asparaginyl-tRNA(Asn) => L-Aspartyl-tRNA(Asn). L-Asparaginyl-tRNA(Asn) + L-Glutamate + Orthophosphate + ADP <=> L-Aspartyl-tRNA(Asn) + L-Glutamine + ATP + H2O (R04212, EC 6.3.5.6). Catalysed by aspartyl-tRNA(Asn)/glutamyl-tRNA(Gln) amidotransferase subunit A: gatA (FJK98_06770); aspartyl-tRNA(Asn)/glutamyl-tRNA(Gln) amidotransferase subunit B: gatB (FJK98_06775); aspartyl-tRNA(Asn)/glutamyl-tRNA(Gln) amidotransferase subunit C: gatC (FJK98_06765).
  L-Cysteine => L-Cysteinyl-tRNA(Cys). ATP + L-Cysteine + tRNA(Cys) <=> AMP + Diphosphate + L-Cysteinyl-tRNA(Cys) (R03650, EC 6.1.1.16). Catalysed by cysteinyl-tRNA synthetase: FJK98_30170.
  Glutaminyl-tRNA => L-Glutamyl-tRNA(Gln). Glutaminyl-tRNA + L-Glutamate + Orthophosphate + ADP <=> L-Glutamyl-tRNA(Gln) + L-Glutamine + ATP + H2O (R03905, EC 6.3.5.7). Catalysed by aspartyl-tRNA(Asn)/glutamyl-tRNA(Gln) amidotransferase subunit A: gatA; aspartyl-tRNA(Asn)/glutamyl-tRNA(Gln) amidotransferase subunit B: gatB; aspartyl-tRNA(Asn)/glutamyl-tRNA(Gln) amidotransferase subunit C: gatC.
  Glycine => Glycyl-tRNA(Gly). ATP + Glycine + tRNA(Gly) <=> AMP + Diphosphate + Glycyl-tRNA(Gly) (R03654, EC 6.1.1.14). Catalysed by glycyl-tRNA synthetase: FJK98_25510.
  L-Histidine => L-Histidyl-tRNA(His). ATP + L-Histidine + tRNA(His) <=> AMP + Diphosphate + L-Histidyl-tRNA(His) (R03655, EC 6.1.1.21). Catalysed by histidyl-tRNA synthetase: FJK98_10755.
  L-Isoleucine => L-Isoleucyl-tRNA(Ile). ATP + L-Isoleucine + tRNA(Ile) <=> AMP + Diphosphate + L-Isoleucyl-tRNA(Ile) (R03656, EC 6.1.1.5). Catalysed by isoleucyl-tRNA synthetase: FJK98_25880.
  L-Leucine => L-Leucyl-tRNA. ATP + L-Leucine + tRNA(Leu) <=> AMP + Diphosphate + L-Leucyl-tRNA (R03657, EC 6.1.1.4). Catalysed by leucyl-tRNA synthetase: FJK98_23835.
  L-Lysine => L-Lysyl-tRNA. ATP + L-Lysine + tRNA(Lys) <=> AMP + Diphosphate + L-Lysyl-tRNA (R03658, EC 6.1.1.6). Catalysed by lysyl-tRNA synthetase, class II: lysS (FJK98_30400), lysX (FJK98_27140).
  L-Methionine => L-Methionyl-tRNA. ATP + L-Methionine + tRNA(Met) <=> AMP + Diphosphate + L-Methionyl-tRNA (R03659, EC 6.1.1.10). Catalysed by methionyl-tRNA synthetase: FJK98_03960.
  L-Methionyl-tRNA + 10-Formyltetrahydrofolate <=> Tetrahydrofolate + N-Formylmethionyl-tRNA (R03940, EC 2.1.2.9). Catalysed by methionyl-tRNA formyltransferase: FJK98_11010.
  L-Phenylalanine => L-Phenylalanyl-tRNA(Phe). ATP + L-Phenylalanine + tRNA(Phe) <=> AMP + Diphosphate + L-Phenylalanyl-tRNA(Phe) (R03660, EC 6.1.1.20). Catalysed by phenylalanyl-tRNA synthetase alpha chain: pheS (FJK98_11110).
  L-Proline => L-Prolyl-tRNA(Pro). ATP + L-Proline + tRNA(Pro) <=> AMP + Diphosphate + L-Prolyl-tRNA(Pro) (R03661, EC 6.1.1.15). Catalysed by prolyl-tRNA synthetase: FJK98_07385, FJK98_00200.
  L-Serine => L-Seryl-tRNA(Ser). ATP + L-Serine + tRNA(Ser) <=> AMP + Diphosphate + L-Seryl-tRNA(Ser) (R03662, EC 6.1.1.11). Catalysed by seryl-tRNA synthetase: serS (FJK98_25110).
  L-Threonine => L-Threonyl-tRNA(Thr). ATP + L-Threonine + tRNA(Thr) <=> AMP + Diphosphate + L-Threonyl-tRNA(Thr) (R03663, EC 6.1.1.3). Catalysed by threonyl-tRNA synthetase: FJK98_10560, thrS (FJK98_04405).
  L-Tryptophan => L-Tryptophanyl-tRNA(Trp). ATP + L-Tryptophan + tRNA(Trp) <=> AMP + Diphosphate + L-Tryptophanyl-tRNA(Trp) (R03664, EC 6.1.1.2). Catalysed by tryptophanyl-tRNA synthetase: trpS (FJK98_31350), trpS (FJK98_04130).
  L-Valine => L-Valyl-tRNA(Val). ATP + L-Valine + tRNA(Val) <=> AMP + Diphosphate + L-Valyl-tRNA(Val) (R03665, EC 6.1.1.9). Catalysed by valyl-tRNA synthetase: valS (FJK98_28130), FJK98_25930.
  L-Aspartate => L-Aspartyl-tRNA(Asp). tRNA(Asp) + L-Aspartate + ATP <=> L-Aspartyl-tRNA(Asp) + Diphosphate + AMP (R05577, EC 6.1.1.12, 6.1.1.23). Catalysed by aspartyl-tRNA synthetase: aspS (FJK98_10770); nondiscriminating aspartyl-tRNA synthetase: aspS.
  L-Glutamate => L-Glutamyl-tRNA(Glu). tRNA(Glu) + L-Glutamate + ATP <=> L-Glutamyl-tRNA(Glu) + Diphosphate + AMP (R05578, EC 6.1.1.17). Catalysed by glutamyl-tRNA synthetase: FJK98_24890.
  L-Serine => L-Seryl-tRNA(Sec). ATP + L-Serine + tRNA(Sec) <=> AMP + Diphosphate + L-Seryl-tRNA(Sec) (R08218, EC 6.1.1.11). Catalysed by seryl-tRNA synthetase: serS.
  L-Seryl-tRNA(Sec) => L-Selenocysteinyl-tRNA(Sec). L-Seryl-tRNA(Sec) + Selenophosphoric acid <=> L-Selenocysteinyl-tRNA(Sec) + Orthophosphate (R08219, EC 2.9.1.1). Catalysed by L-seryl-tRNA(Ser) seleniumtransferase: FJK98_17500.

[Other genes on the map]
  FJK98_00065: tRNA-Ala [K14218]
  FJK98_05380: tRNA-Ala [K14218]
  FJK98_03785: tRNA-Ala [K14218]
  FJK98_26320: tRNA-Arg [K14219]
  FJK98_27035: tRNA-Arg [K14219]
  FJK98_03345: tRNA-Arg [K14219]
  FJK98_32185: tRNA-Arg [K14219]
  FJK98_25345: tRNA-Asn [K14220]
  FJK98_01085: tRNA-Asp [K14221]
  FJK98_08795: tRNA-Cys [K14222]
  FJK98_07000: tRNA-Gln [K14223]
  FJK98_01090: tRNA-Glu [K14224]
  FJK98_07005: tRNA-Glu [K14224]
  FJK98_07010: tRNA-Glu [K14224]
  FJK98_00475: tRNA-Gly [K14225]
  FJK98_08790: tRNA-Gly [K14225]
  FJK98_25990: tRNA-Gly [K14225]
  FJK98_08815: tRNA-Gly [K14225]
  FJK98_06050: tRNA-His [K14226]
  FJK98_00060: tRNA-Ile [K14227]
  FJK98_00365: tRNA-Leu [K14228]
  FJK98_22375: tRNA-Leu [K14228]
  FJK98_04840: tRNA-Leu [K14228]
  FJK98_05980: tRNA-Leu [K14228]
  FJK98_23355: tRNA-Leu [K14228]
  FJK98_01335: tRNA-Lys [K14229]
  FJK98_06065: tRNA-Lys [K14229]
  FJK98_27680: tRNA-Met [K14230]
  FJK98_29020: tRNA-Met [K14230]
  FJK98_25330: tRNA-Met [K14230]
  FJK98_27685: tRNA-Met [K14230]
  FJK98_01080: tRNA-Phe [K14231]
  FJK98_30800: tRNA-Pro [K14232]
  FJK98_25985: tRNA-Pro [K14232]
  FJK98_11440: tRNA-Pro [K14232]
  FJK98_12905: tRNA-Pro [K14232]
  FJK98_30980: tRNA-Ser [K14233]
  FJK98_31110: tRNA-Ser [K14233]
  FJK98_32190: tRNA-Ser [K14233]
  FJK98_32250: tRNA-Ser [K14233]
  FJK98_02195: tRNA-Thr [K14234]
  FJK98_29025: tRNA-Thr [K14234]
  FJK98_30155: tRNA-Thr [K14234]
  FJK98_29000: tRNA-Trp [K14235]
  FJK98_29060: tRNA-Tyr [K14236]
  FJK98_24835: tRNA-Val [K14237]
  FJK98_08820: tRNA-Val [K14237]
  FJK98_08800: tRNA-Val [K14237]
  FJK98_09145: tRNA-Val [K14237]
